Organism: Ferrimonas balearica DSM 9799, genome GCF_000148645.1 (Gammaproteobacteria); 15 of 20 orthologous groups of one pathway present.

- PurF, Glutamine phosphoribosylpyrophosphate amidotransferase (COG0034; EC 2.4.2.14): FBAL_RS13405 (WP_013346114.1, 504 aa)
  5-phospho-beta-D-ribosylamine + L-glutamate + diphosphate = 5-phospho-alpha-D-ribose 1-diphosphate + L-glutamine + H2O
- PurD, Phosphoribosylamine-glycine ligase (COG0151; EC 6.3.4.13): FBAL_RS02155 (WP_041251447.1, 427 aa)
  5-phospho-beta-D-ribosylamine + glycine + ATP = N(1)-(5-phospho-beta-D-ribosyl)glycinamide + ADP + phosphate + H(+)
- PurN, Folate-dependent phosphoribosylglycinamide formyltransferase (COG0299; EC 2.1.2.2): FBAL_RS06420 (WP_013344768.1, 215 aa)
  N(1)-(5-phospho-beta-D-ribosyl)glycinamide + (6R)-10-formyltetrahydrofolate = N(2)-formyl-N(1)-(5-phospho-beta-D-ribosyl)glycinamide + (6S)-5,6,7,8-tetrahydrofolate + H(+)
- PurL1, Phosphoribosylformylglycinamidine (FGAM) synthase, synthetase domain (COG0046; EC 6.3.5.3): FBAL_RS13860 (WP_041251778.1, 1296 aa)
  N(2)-formyl-N(1)-(5-phospho-beta-D-ribosyl)glycinamide + L-glutamine + ATP + H2O = 2-formamido-N(1)-(5-O-phospho-beta-D-ribosyl)acetamidine + L-glutamate + ADP + phosphate + H(+)
- PurL2, Phosphoribosylformylglycinamidine (FGAM) synthase, glutamine amidotransferase domain (COG0047; EC 6.3.5.3): FBAL_RS13860 (WP_041251778.1, 1296 aa)
  N(2)-formyl-N(1)-(5-phospho-beta-D-ribosyl)glycinamide + L-glutamine + ATP + H2O = 2-formamido-N(1)-(5-O-phospho-beta-D-ribosyl)acetamidine + L-glutamate + ADP + phosphate + H(+)
- PurM, Phosphoribosylaminoimidazole (AIR) synthetase (COG0150; EC 6.3.3.1): FBAL_RS06425 (WP_013344769.1, 345 aa)
  2-formamido-N(1)-(5-O-phospho-beta-D-ribosyl)acetamidine + ATP = 5-amino-1-(5-phospho-beta-D-ribosyl)imidazole + ADP + phosphate + H(+)
- PurK, Phosphoribosylaminoimidazole carboxylase (NCAIR synthetase) (COG0026; EC 6.3.4.18): FBAL_RS10600 (WP_013345594.1, 362 aa)
  5-amino-1-(5-phospho-beta-D-ribosyl)imidazole + hydrogencarbonate + ATP = 5-carboxyamino-1-(5-phospho-D-ribosyl)imidazole + ADP + phosphate + 2 H(+)
- PurE, Phosphoribosylcarboxyaminoimidazole (NCAIR) mutase (COG0041; EC 5.4.99.18): FBAL_RS00145 (WP_013343549.1, 168 aa), FBAL_RS10595 (WP_013345593.1, 161 aa)
  5-carboxyamino-1-(5-phospho-D-ribosyl)imidazole + H(+) = 5-amino-1-(5-phospho-D-ribosyl)imidazole-4-carboxylate
- PurC, Phosphoribosylaminoimidazole-succinocarboxamide (SAICAR) synthase (COG0152; EC 6.3.2.6): FBAL_RS16870 (WP_013346802.1, 367 aa)
  5-amino-1-(5-phospho-D-ribosyl)imidazole-4-carboxylate + L-aspartate + ATP = (2S)-2-[5-amino-1-(5-phospho-beta-D-ribosyl)imidazole-4-carboxamido]succinate + ADP + phosphate + 2 H(+)
- PurB, Adenylosuccinate lyase (COG0015; EC 4.3.2.2): FBAL_RS10165 (WP_013345505.1, 455 aa)
  (1) N(6)-(1,2-dicarboxyethyl)-AMP = fumarate + AMP. (2) (2S)-2-[5-amino-1-(5-phospho-beta-D-ribosyl)imidazole-4-carboxamido]succinate = 5-amino-1-(5-phospho-beta-D-ribosyl)imidazole-4-carboxamide + fumarate
- PurH, Phosphoribosylaminoimidazolecarboxamide formyltransferase (AICAR transformylase) (COG0138; EC 2.1.2.3): FBAL_RS02165 (WP_013343934.1, 530 aa)
  (6R)-10-formyltetrahydrofolate + 5-amino-1-(5-phospho-beta-D-ribosyl)imidazole-4-carboxamide = 5-formamido-1-(5-phospho-D-ribosyl)imidazole-4-carboxamide + (6S)-5,6,7,8-tetrahydrofolate
- PurA, Adenylosuccinate synthase (COG0104; EC 6.3.4.4): FBAL_RS02715 (WP_013344041.1, 431 aa)
  IMP + L-aspartate + GTP = N(6)-(1,2-dicarboxyethyl)-AMP + GDP + phosphate + 2 H(+)
- GuaB, IMP dehydrogenase/GMP reductase (COG0516; EC 1.1.1.205): FBAL_RS00025 (WP_013343525.1, 345 aa), FBAL_RS14055 (WP_013346247.1, 487 aa)
  IMP + NAD(+) + H2O = XMP + NADH + H(+)
- GuaA1, GMP synthase, glutamine amidotransferase domain (COG0518; EC 6.3.5.2): FBAL_RS05910 (WP_013344665.1, 234 aa), FBAL_RS07215 (WP_013344928.1, 244 aa), FBAL_RS14050 (WP_013346246.1, 524 aa)
  XMP + L-glutamine + ATP + H2O = GMP + L-glutamate + AMP + diphosphate + 2 H(+)
- GuaA2, GMP synthase, PP-ATPase domain/subunit (COG0519; EC 6.3.5.2): FBAL_RS14050 (WP_013346246.1, 524 aa)
  XMP + L-glutamine + ATP + H2O = GMP + L-glutamate + AMP + diphosphate + 2 H(+)
Not found in this genome: PurT (COG0027), PurU (COG0788), PurS (COG1828), PurP (COG1759), PurO (COG3363)

Pathway or system: Purine biosynthesis.
